A KEGG organism pathway
Organism: Monomorium pharaonis (pharaoh ant) (Eukaryotes > Animals > Insects > Hymenoptera)
Projected from a reference pathway through KEGG orthologs, so not all of it need apply to this organism.

## Genes
OXA1L (105831664): mitochondrial inner membrane protein OXA1L [K03217]
Srp54k (105833227): signal recognition particle 54 kDa protein [K03106; EC 3.6.5.4]
Sec61alpha (105830263): protein transport protein Sec61 subunit alpha [K10956]
Sec61beta (105835158): protein transport protein Sec61 subunit beta [K09481]
105830402: protein transport protein Sec61 subunit gamma [K07342]
118644127: protein transport protein Sec61 subunit gamma [K07342]
Trp1 (105836774): translocation protein SEC62 [K12275]
Sec63 (105831916): translocation protein SEC63 homolog [K09540]
Hsc70-3 (105830816): endoplasmic reticulum chaperone BiP [K09490; EC 5.6.1.10]
Srp9 (105831387): signal recognition particle 9 kDa protein [K03109]
Srp14 (105836236): signal recognition particle 14 kDa protein [K03104]
Srp72 (105834403): signal recognition particle subunit SRP72 isoform X1 [K03108]
Srp68 (105833872): signal recognition particle subunit SRP68 [K03107]
Srp19 (105838108): signal recognition particle 19 kDa protein [K03105]
SrpRalpha (105836134): signal recognition particle receptor subunit alpha homolog [K13431]
SrpRbeta (105832311): signal recognition particle receptor subunit beta [K12272]
105835051: ATPase ASNA1 homolog [K01551; EC 7.3.2.7, 7.3.-.-]
105830149: Golgi to ER traffic protein 4 homolog [K23387]
105830558: ubiquitin-like protein 4A [K23388]
118647963: ubiquitin-like protein 4A [K23388]
105835695: large proline-rich protein bag6-B isoform X1 [K23390]
105829428: small glutamine-rich tetratricopeptide repeat-containing protein alpha isoform X2 [K16365]
105833222: guided entry of tail-anchored proteins factor 1 isoform X1 [K22384]
105827775: transmembrane protein 208 isoform X2 [K27164]
Spase12 (105839606): signal peptidase complex subunit 1 [K12946; EC 3.4.-.-]
Spase25 (105833548): probable signal peptidase complex subunit 2 [K12947; EC 3.4.-.-]
Spase22-23 (105839568): signal peptidase complex subunit 3 [K12948; EC 3.4.-.-]
twr (105836429): signal peptidase complex catalytic subunit SEC11A [K13280; EC 3.4.21.89]
105835108: mitochondrial inner membrane protease subunit 1 [K09647; EC 3.4.21.-]

Name of this pathway: Protein export - Monomorium pharaonis (pharaoh ant)
KEGG pathway mpha03060
Class: Genetic Information Processing > Folding, sorting and degradation

The protein export is the active transport of proteins from the cytoplasm to the exterior of the cell, or to the periplasmic compartment in Gram-negative bacteria. The sec dependent pathway is the general protein export system that transports newly synthesized proteins into or across the cell membrane. The translocation channel is formed from a conserved trimeric membrane protein complex, called the Sec61/SecY complex. The twin-arginine translocation (Tat) pathway is another protein transport system that transports folded proteins in bacteria, archaea, and chloroplasts. Many Tat systems comprise three functionally different membrane proteins, TatA, TatB, and TatC, but TatA and TatE seem to have overlapping functions, with TatA having by far the more important role.
